7,8-dihydroneopterin triphosphate biosynthesis in Litoreibacter albidus

Class: Cofactor biosynthesis. Proteins placed by automatic annotation (unreviewed entries).

Sub-pathway: 7,8-dihydroneopterin triphosphate from GTP
Step 1 of 1: GTP cyclohydrolase I (EC 3.5.4.16). Genes: folE2 (SAMN04488001_0754, A0A1H2SC31)
  GTP + H2O = 7,8-dihydroneopterin 3'-triphosphate + formate + H(+) [RHEA:17473]
